Siroheme biosynthesis in Prauserella flavalba

Class: Porphyrin-containing compound metabolism. Proteins placed by automatic annotation (unreviewed entries).

Sub-pathway: sirohydrochlorin from precorrin-2
Step 1 of 1: precorrin-2 dehydrogenase (EC 1.3.1.76). Genes: BA062_08915 (A0A318LLU4)
  precorrin-2 + NAD(+) = sirohydrochlorin + NADH + 2 H(+) [RHEA:15613]
